Clusters of the STRING functional association network
Organism: Capsella rubella
Each line gives the genes, then the name.

R0F0C9_9BRAS, R0F4U1_9BRAS, R0F6J4_9BRAS, R0FIF7_9BRAS, R0FR06_9BRAS, R0FS53_9BRAS, R0G0U1_9BRAS, R0G1Q4_9BRAS, R0G1V0_9BRAS, R0G6H2_9BRAS, R0G720_9BRAS, R0GHE3_9BRAS, R0GIH1_9BRAS, R0GMY3_9BRAS, R0GNH5_9BRAS, R0GTC1_9BRAS, R0GUB6_9BRAS, R0GXF3_9BRAS, R0H6C7_9BRAS, R0HF81_9BRAS, R0HWZ9_9BRAS, R0HXX1_9BRAS, R0I1L1_9BRAS, R0I8G4_9BRAS, R0IBL4_9BRAS, R0IFF5_9BRAS, R0IGB5_9BRAS, R0IH16_9BRAS, R0IKD6_9BRAS, R0IL84_9BRAS -> Mixed, incl. Protein of unknown function DUF1644, and Mavicyanin
R0F0C9_9BRAS, R0F4U1_9BRAS, R0F6J4_9BRAS, R0FIF7_9BRAS, R0FS53_9BRAS, R0G0U1_9BRAS, R0G1Q4_9BRAS, R0G1V0_9BRAS, R0G6H2_9BRAS, R0GHE3_9BRAS, R0GIH1_9BRAS, R0GMY3_9BRAS, R0GNH5_9BRAS, R0GUB6_9BRAS, R0GXF3_9BRAS, R0H6C7_9BRAS, R0HF81_9BRAS, R0HWZ9_9BRAS, R0HXX1_9BRAS, R0I1L1_9BRAS, R0I8G4_9BRAS, R0IGB5_9BRAS, R0IH16_9BRAS, R0IKD6_9BRAS, R0IL84_9BRAS -> Mixed, incl. Protein of unknown function (DUF1644), and Mavicyanin
R0F0C9_9BRAS, R0FIF7_9BRAS, R0FS53_9BRAS, R0G6H2_9BRAS, R0GHE3_9BRAS, R0GXF3_9BRAS, R0H6C7_9BRAS, R0HXX1_9BRAS, R0I1L1_9BRAS, R0I8G4_9BRAS, R0IKD6_9BRAS, R0IL84_9BRAS -> Mixed, incl. Protein of unknown function DUF2985, and Protein of unknown function (DUF1644)
R0F0C9_9BRAS, R0FIF7_9BRAS, R0FS53_9BRAS, R0GXF3_9BRAS, R0H6C7_9BRAS -> Mixed, incl. Protein of unknown function DUF2985, and Amino-acid N-acetyltransferase
R0F5E3_9BRAS, R0FXD4_9BRAS, R0GNY0_9BRAS, R0GU89_9BRAS, R0IM58_9BRAS -> Splicing factor 3A subunit 1, and SF3A2 domain
R0F4U1_9BRAS, R0F6J4_9BRAS, R0G1Q4_9BRAS, R0G1V0_9BRAS, R0GMY3_9BRAS, R0GNH5_9BRAS, R0GUB6_9BRAS, R0HF81_9BRAS, R0HWZ9_9BRAS, R0IH16_9BRAS -> Mixed, incl. Mavicyanin, and Protein of unknown function (DUF1644)
R0F6J4_9BRAS, R0G1Q4_9BRAS, R0HF81_9BRAS, R0HWZ9_9BRAS, R0IH16_9BRAS -> Mixed, incl. Mavicyanin, and Protein of unknown function (DUF1644)
R0FR06_9BRAS, R0G720_9BRAS, R0GTC1_9BRAS, R0IBL4_9BRAS, R0IFF5_9BRAS -> Mixed, incl. Dormancy/auxin associated protein, and Zinc finger, RING-type, eukaryotic
R0EYD5_9BRAS, R0F7A2_9BRAS, R0G4F6_9BRAS, R0HJP3_9BRAS, R0IHH8_9BRAS -> Mixed, incl. Dormancy/auxin associated protein, and Regulation of cell septum assembly
R0FAN3_9BRAS, R0FBK0_9BRAS, R0H8W0_9BRAS, R0I7M6_9BRAS, R0IF20_9BRAS, R0II24_9BRAS -> Mixed, incl. Root cap, and Protein of unknown function (DUF1644)
R0EUN2_9BRAS, R0EVQ5_9BRAS, R0F788_9BRAS, R0FCP9_9BRAS, R0FCZ3_9BRAS, R0FHD6_9BRAS, R0FIE1_9BRAS, R0FW60_9BRAS, R0FZJ0_9BRAS, R0FZU2_9BRAS, R0G054_9BRAS, R0G175_9BRAS, R0GBE6_9BRAS, R0GHU2_9BRAS, R0GJ26_9BRAS, R0GTA6_9BRAS, R0H587_9BRAS, R0HB03_9BRAS, R0HPE1_9BRAS, R0HTU3_9BRAS, R0HVQ8_9BRAS, R0I9L5_9BRAS, R0I9Q4_9BRAS -> Mixed, incl. U5 snRNP, and Regulation of primary miRNA processing
R0HE04_9BRAS, R0HHN9_9BRAS, R0HLF5_9BRAS, R0IBF2_9BRAS, R0IN16_9BRAS -> Mixed, incl. Cold-regulated 413 protein, and BZR family
R0EUN2_9BRAS, R0EVQ5_9BRAS, R0F788_9BRAS, R0FCP9_9BRAS, R0FHD6_9BRAS, R0FIE1_9BRAS, R0FZJ0_9BRAS, R0FZU2_9BRAS, R0G054_9BRAS, R0G175_9BRAS, R0GJ26_9BRAS, R0H587_9BRAS, R0HB03_9BRAS, R0HPE1_9BRAS, R0HTU3_9BRAS, R0HVQ8_9BRAS, R0I9L5_9BRAS, R0I9Q4_9BRAS -> U5 snRNP, and Regulation of primary miRNA processing
R0EV90_9BRAS, R0F9C0_9BRAS, R0F9W7_9BRAS, R0GF08_9BRAS, R0GRY1_9BRAS, R0GVG5_9BRAS, R0GYV0_9BRAS, R0HCX3_9BRAS, R0HEN3_9BRAS, R0HIT1_9BRAS, R0HZF6_9BRAS, R0I0K6_9BRAS -> Mixed, incl. Senescence regulator, and Vta1 like
R0F9C0_9BRAS, R0F9W7_9BRAS, R0GF08_9BRAS, R0GRY1_9BRAS, R0GVG5_9BRAS, R0HZF6_9BRAS, R0I0K6_9BRAS -> Mixed, incl. Vta1 like, and Senescence regulator
R0F788_9BRAS, R0FCP9_9BRAS, R0FHD6_9BRAS, R0FIE1_9BRAS, R0FZJ0_9BRAS, R0G054_9BRAS, R0G175_9BRAS, R0GJ26_9BRAS, R0H587_9BRAS, R0HTU3_9BRAS, R0HVQ8_9BRAS, R0I9Q4_9BRAS -> U5 snRNP, and Regulation of primary miRNA processing
R0EV90_9BRAS, R0GYV0_9BRAS, R0HCX3_9BRAS, R0HEN3_9BRAS, R0HIT1_9BRAS -> Mixed, incl. Agenet domain, and uroporphyrinogen-III synthase activity
R0EXV4_9BRAS, R0F5M3_9BRAS, R0H472_9BRAS, R0H4U0_9BRAS, R0HCR1_9BRAS -> Mixed, incl. AWPM-19-like, and BRO1 domain-containing protein BROX
R0F788_9BRAS, R0FIE1_9BRAS, R0FZJ0_9BRAS, R0GJ26_9BRAS, R0H587_9BRAS, R0HTU3_9BRAS, R0HVQ8_9BRAS -> U5 snRNP
R0FRV8_9BRAS, R0H8Q4_9BRAS, R0H966_9BRAS, R0HCE9_9BRAS, R0I8B5_9BRAS -> AtDRB-like, first double-stranded RNA binding domain, plant, and In Between Ring fingers
R0EU48_9BRAS, R0EVA1_9BRAS, R0F4J1_9BRAS, R0FC64_9BRAS, R0FD46_9BRAS, R0FPZ9_9BRAS, R0FRE9_9BRAS, R0FSE3_9BRAS, R0FVN6_9BRAS, R0G5G4_9BRAS, R0G811_9BRAS, R0G9U2_9BRAS, R0GCV7_9BRAS, R0GKG2_9BRAS, R0GMC5_9BRAS, R0GPM6_9BRAS, R0GQK5_9BRAS, R0GRM9_9BRAS, R0GUM6_9BRAS, R0GWE1_9BRAS, R0H1G0_9BRAS, R0H7L8_9BRAS, R0HB78_9BRAS, R0HCH0_9BRAS, R0HDC7_9BRAS, R0HLZ9_9BRAS, R0HT43_9BRAS, R0HTK6_9BRAS, R0HVK1_9BRAS, R0HZD9_9BRAS, R0I6W1_9BRAS, R0IBH0_9BRAS, R0ILZ7_9BRAS -> Mixed, incl. START domain, and Cytochrome b561/Cytochrome b reductase 1-like
R0EU48_9BRAS, R0EVA1_9BRAS, R0F4J1_9BRAS, R0FC64_9BRAS, R0FD46_9BRAS, R0FRE9_9BRAS, R0FVN6_9BRAS, R0G9U2_9BRAS, R0GKG2_9BRAS, R0GMC5_9BRAS, R0GQK5_9BRAS, R0GRM9_9BRAS, R0GUM6_9BRAS, R0HB78_9BRAS, R0HCH0_9BRAS, R0HLZ9_9BRAS, R0HVK1_9BRAS, R0HZD9_9BRAS, R0I6W1_9BRAS, R0IBH0_9BRAS -> START domain, and Cytochrome b561/Cytochrome b reductase 1-like
R0EU48_9BRAS, R0EVA1_9BRAS, R0F4J1_9BRAS, R0FD46_9BRAS, R0FRE9_9BRAS, R0FVN6_9BRAS, R0G9U2_9BRAS, R0GKG2_9BRAS, R0GQK5_9BRAS, R0GUM6_9BRAS, R0HCH0_9BRAS, R0HLZ9_9BRAS, R0I6W1_9BRAS, R0IBH0_9BRAS -> START domain, and Cytochrome b561/Cytochrome b reductase 1-like
R0EVA1_9BRAS, R0F4J1_9BRAS, R0FVN6_9BRAS, R0G9U2_9BRAS, R0HCH0_9BRAS, R0IBH0_9BRAS -> START domain, and Protein ENHANCED DISEASE RESISTANCE 2-like
R0EU48_9BRAS, R0GKG2_9BRAS, R0GQK5_9BRAS, R0HLZ9_9BRAS, R0I6W1_9BRAS -> Cytochrome b561/Cytochrome b reductase 1-like, and Triose phosphate transport
R0FC64_9BRAS, R0GMC5_9BRAS, R0GRM9_9BRAS, R0HB78_9BRAS, R0HVK1_9BRAS, R0HZD9_9BRAS -> Mixed, incl. Uncharacterised conserved protein UCP031279, and Positive regulation of vitamin metabolic process
R0FPZ9_9BRAS, R0FSE3_9BRAS, R0G5G4_9BRAS, R0G811_9BRAS, R0GCV7_9BRAS, R0GPM6_9BRAS, R0GWE1_9BRAS, R0H1G0_9BRAS, R0H7L8_9BRAS, R0HDC7_9BRAS, R0HT43_9BRAS, R0HTK6_9BRAS, R0ILZ7_9BRAS -> Mixed, incl. Protein of unknown function DUF789, and PDDEXK-like family of unknown function
R0G5G4_9BRAS, R0G811_9BRAS, R0GPM6_9BRAS, R0GWE1_9BRAS, R0H1G0_9BRAS -> Mixed, incl. START domain, and NET domain superfamily
R0FPZ9_9BRAS, R0FSE3_9BRAS, R0GCV7_9BRAS, R0H7L8_9BRAS, R0HDC7_9BRAS, R0ILZ7_9BRAS -> Mixed, incl. PGAP1-like protein, and Protein of unknown function DUF789
R0F2J3_9BRAS, R0F3P8_9BRAS, R0FGL5_9BRAS, R0FS24_9BRAS, R0G7E1_9BRAS, R0GMF9_9BRAS, R0H4U9_9BRAS, R0H5W0_9BRAS, R0H878_9BRAS, R0HAL4_9BRAS, R0HBU3_9BRAS, R0HH86_9BRAS, R0HQN9_9BRAS, R0HRT9_9BRAS, R0HTW5_9BRAS, R0HUH7_9BRAS, R0HY20_9BRAS, R0IAK7_9BRAS, R0ISJ1_9BRAS -> Mixed, incl. Thg1 C-terminal domain, and Sulfotransferase domain
R0F3P8_9BRAS, R0FS24_9BRAS, R0GMF9_9BRAS, R0H4U9_9BRAS, R0H5W0_9BRAS, R0H878_9BRAS, R0HAL4_9BRAS, R0HH86_9BRAS, R0HQN9_9BRAS, R0HRT9_9BRAS, R0HUH7_9BRAS -> Mixed, incl. Sulfotransferase domain, and CTD phosphatase Fcp1
R0F3P8_9BRAS, R0GMF9_9BRAS, R0H5W0_9BRAS, R0HAL4_9BRAS, R0HQN9_9BRAS, R0HRT9_9BRAS -> Mixed, incl. Primary miRNA binding, and CTD phosphatase Fcp1
R0F2J3_9BRAS, R0FGL5_9BRAS, R0G7E1_9BRAS, R0HBU3_9BRAS, R0HY20_9BRAS -> Mixed, incl. Thg1 C-terminal domain, and Alcohol dehydrogenase transcription factor Myb/SANT-like
R0F0F4_9BRAS, R0F4A8_9BRAS, R0FJR0_9BRAS, R0FK09_9BRAS, R0FLZ6_9BRAS, R0FMY1_9BRAS, R0FT84_9BRAS, R0FVP0_9BRAS, R0FY31_9BRAS, R0G297_9BRAS, R0G824_9BRAS, R0GBC8_9BRAS, R0GC28_9BRAS, R0GCP9_9BRAS, R0GIB5_9BRAS, R0GIL9_9BRAS, R0GJA8_9BRAS, R0GM22_9BRAS, R0GNI5_9BRAS, R0GPP2_9BRAS, R0GS37_9BRAS, R0GUY2_9BRAS, R0GVJ0_9BRAS, R0GW37_9BRAS, R0H1F4_9BRAS, R0H558_9BRAS, R0H5S0_9BRAS, R0H8T8_9BRAS, R0HAC8_9BRAS, R0HBF5_9BRAS, R0HBG9_9BRAS, R0HCK7_9BRAS, R0HD17_9BRAS, R0HI36_9BRAS, R0HL58_9BRAS, R0HN70_9BRAS, R0HQM5_9BRAS, R0HRT5_9BRAS, R0HW05_9BRAS, R0I070_9BRAS, R0I162_9BRAS, R0I1P0_9BRAS, R0I338_9BRAS, R0I6C3_9BRAS, R0I774_9BRAS, R0IAX1_9BRAS, R0IBS6_9BRAS, R0ICI3_9BRAS, R0IEP2_9BRAS, R0IEY1_9BRAS, GSTU15, R0IHP3_9BRAS, R0IJD7_9BRAS, R0IJP1_9BRAS, R0ILS7_9BRAS, R0IMU8_9BRAS, R0IMW2_9BRAS, R0IP32_9BRAS, R0IPP8_9BRAS -> Mixed, incl. alpha-Linolenic acid metabolism, and TIFY/JAZ family
R0F0F4_9BRAS, R0F4A8_9BRAS, R0FJR0_9BRAS, R0FLZ6_9BRAS, R0FT84_9BRAS, R0FY31_9BRAS, R0G297_9BRAS, R0G824_9BRAS, R0GBC8_9BRAS, R0GC28_9BRAS, R0GCP9_9BRAS, R0GIB5_9BRAS, R0GIL9_9BRAS, R0GJA8_9BRAS, R0GM22_9BRAS, R0GNI5_9BRAS, R0GPP2_9BRAS, R0GUY2_9BRAS, R0GVJ0_9BRAS, R0GW37_9BRAS, R0H1F4_9BRAS, R0H558_9BRAS, R0H5S0_9BRAS, R0H8T8_9BRAS, R0HAC8_9BRAS, R0HBG9_9BRAS, R0HCK7_9BRAS, R0HD17_9BRAS, R0HI36_9BRAS, R0HL58_9BRAS, R0HN70_9BRAS, R0HQM5_9BRAS, R0HRT5_9BRAS, R0HW05_9BRAS, R0I070_9BRAS, R0I162_9BRAS, R0I1P0_9BRAS, R0I338_9BRAS, R0I6C3_9BRAS, R0I774_9BRAS, R0IAX1_9BRAS, R0IBS6_9BRAS, R0IEP2_9BRAS, R0IEY1_9BRAS, R0IHP3_9BRAS, R0IJD7_9BRAS, R0IJP1_9BRAS, R0ILS7_9BRAS, R0IMU8_9BRAS, R0IMW2_9BRAS, R0IPP8_9BRAS -> alpha-Linolenic acid metabolism, and TIFY/JAZ family
R0F4A8_9BRAS, R0FJR0_9BRAS, R0FY31_9BRAS, R0G297_9BRAS, R0GBC8_9BRAS, R0GIB5_9BRAS, R0GIL9_9BRAS, R0GJA8_9BRAS, R0GM22_9BRAS, R0GNI5_9BRAS, R0H558_9BRAS, R0HAC8_9BRAS, R0HBG9_9BRAS, R0HCK7_9BRAS, R0HD17_9BRAS, R0HN70_9BRAS, R0HRT5_9BRAS, R0I1P0_9BRAS, R0IBS6_9BRAS, R0IJP1_9BRAS, R0ILS7_9BRAS, R0IMU8_9BRAS, R0IMW2_9BRAS -> TIFY/JAZ family, and Cellular response to ATP
R0F4A8_9BRAS, R0G297_9BRAS, R0GBC8_9BRAS, R0GM22_9BRAS, R0GNI5_9BRAS, R0H558_9BRAS, R0HAC8_9BRAS, R0HCK7_9BRAS, R0HD17_9BRAS, R0HN70_9BRAS, R0HRT5_9BRAS, R0I1P0_9BRAS, R0IBS6_9BRAS, R0IJP1_9BRAS, R0IMW2_9BRAS -> TIFY/JAZ family, and Cellular response to ATP
R0G297_9BRAS, R0GNI5_9BRAS, R0HAC8_9BRAS, R0HCK7_9BRAS, R0HRT5_9BRAS, R0I1P0_9BRAS, R0IBS6_9BRAS -> TIFY/JAZ family, and Regulation of transcription from RNA polymerase II promoter in response to oxidative stress
R0F4A8_9BRAS, R0GM22_9BRAS, R0H558_9BRAS, R0HN70_9BRAS, R0IJP1_9BRAS, R0IMW2_9BRAS -> Cellular response to ATP, and CO/COL/TOC1, conserved site
R0FJR0_9BRAS, R0FY31_9BRAS, R0GIL9_9BRAS, R0GJA8_9BRAS, R0HBG9_9BRAS, R0ILS7_9BRAS -> Mixed, incl. Cullin, conserved site, and Ninja family
